Organism: Xanthomonas cerealis pv. cerealis. Proteins placed by automatic annotation (unreviewed entries).

Member: phosphogluconate dehydratase (EC 4.2.1.12). Genes: edd (E4A48_09690, A0A514ED37)
  6-phospho-D-gluconate = 2-dehydro-3-deoxy-6-phospho-D-gluconate + H2O [RHEA:17277]

Pathway: Entner-Doudoroff pathway (carbohydrate metabolism) in Xanthomonas cerealis pv. cerealis.
